A KEGG organism pathway
Organism: Rhinopithecus bieti (black snub-nosed monkey) (Eukaryotes > Animals > Mammals > Primates)
The steps and any description are KEGG's general ones. This genome's genes are matched to them by orthology.

Interactions and regulation (reference wiring, genes placed by orthology)
* Acetylcholine activates CHRM3.
* CHRM3 activates GNAQ.
* GNAQ activates PLCB2 group (PLCB2, PLCB1, PLCB4, PLCB3).
* PLCB2 group activates D-myo-Inositol 1,4,5-trisphosphate.
* D-myo-Inositol 1,4,5-trisphosphate activates ITPR1/ITPR2/ITPR3.
* Diacylglycerol activates PLCB2 group and PRKCA/PRKCB/PRKCG.
* PRKCA/PRKCB/PRKCG activates EZR by phosphorylation.
* EZR binds ACTG1/ACTB/108538232 [ACTB_G1].
* GAST activates CCKBR.
* CCKBR activates GNAQ.
* Calcium cation activates CALM2 group (CALM2, CALML4, CALML3, CALML5, CALM3, CALM1, CALML6, 108533995 [CALM]).
* CALM2 group activates CAMK2D group (CAMK2D, CAMK2G, CAMK2A, 108529387 [CAMK2], 108544005 [CAMK2]) and MYLK4 group (MYLK4, MYLK, MYLK2, MYLK3).
* SST activates SSTR2.
* SSTR2 activates GNAI3/GNAI2/GNAI1.
* GNAI3/GNAI2/GNAI1 inhibits ADCY1 group (ADCY1, ADCY2, ADCY3, ADCY4, ADCY5, ADCY6, ADCY7, ADCY8, ADCY9).
* ADCY1 group activates 3',5'-Cyclic AMP.
* 3',5'-Cyclic AMP activates PRKACA group (PRKACA, PRKACB, PRKACG, 108540003 [PKA]).
* 3',5'-Cyclic AMP indirectly activates KCNE2/KCNQ1 and KCNJ1 group (KCNJ1, KCNJ2, KCNJ10, KCNJ15, KCNJ16).
* PRKACA group activates EZR by phosphorylation.
* Histamine activates HRH2.
* HRH2 activates GNAS/108541626 [GNAS].
* GNAS/108541626 [GNAS] activates ADCY1 group.

Genes
* ATP4A (108512346): potassium-transporting ATPase alpha chain 1 [K01542; EC 7.2.2.19]
* CAMK2D (108512486): calcium/calmodulin-dependent protein kinase type II subunit delta isoform X1 [K04515; EC 2.7.11.17]
* CALM2 (108512653): calmodulin [K02183]
* CA2 (108513910): carbonic anhydrase 2 [K18245; EC 4.2.1.1]
* ADCY8 (108514094): adenylate cyclase type 8 [K08048; EC 4.6.1.1]
* MYLK4 (108514260): myosin light chain kinase family member 4 isoform X1 [K00907; EC 2.7.11.18]
* ATP1B2 (108514361): sodium/potassium-transporting ATPase subunit beta-2 [K01540]
* CALML4 (108514692): LOW QUALITY PROTEIN: calmodulin-like protein 4 [K02183]
* PRKACA (108514761): cAMP-dependent protein kinase catalytic subunit alpha [K04345; EC 2.7.11.11]
* ITPR3 (108516255): inositol 1,4,5-trisphosphate receptor type 3 [K04960]
* CAMK2G (108516884): calcium/calmodulin-dependent protein kinase type II subunit gamma isoform X1 [K04515; EC 2.7.11.17]
* MYLK (108517416): myosin light chain kinase, smooth muscle [K00907; EC 2.7.11.18]
* ADCY5 (108517430): LOW QUALITY PROTEIN: adenylate cyclase type 5 [K08045; EC 4.6.1.1]
* PRKCA (108517746): protein kinase C alpha type [K02677; EC 2.7.11.13]
* SLC9A1 (108518204): sodium/hydrogen exchanger 1 isoform X1 [K05742]
* GNAI3 (108519632): guanine nucleotide-binding protein G(k) subunit alpha [K04630]
* ATP4B (108521834): potassium-transporting ATPase subunit beta [K01543; EC 7.2.2.19]
* ATP1B3 (108522426): sodium/potassium-transporting ATPase subunit beta-3 isoform X1 [K01540]
* KCNK10 (108522796): potassium channel subfamily K member 10 isoform X1 [K04920]
* ADCY7 (108522948): adenylate cyclase type 7 isoform X1 [K08047; EC 4.6.1.1]
* KCNJ16 (108523232): inward rectifier potassium channel 16 isoform X1 [K05009]
* KCNJ2 (108523266): inward rectifier potassium channel 2 [K04996]
* HRH2 (108523474): histamine H2 receptor isoform X1 [K04150]
* ITPR2 (108523739): LOW QUALITY PROTEIN: inositol 1,4,5-trisphosphate receptor type 2 [K04959]
* ATP1A4 (108524039): sodium/potassium-transporting ATPase subunit alpha-4 isoform X1 [K01539; EC 7.2.2.13]
* ATP1A2 (108524041): sodium/potassium-transporting ATPase subunit alpha-2 [K01539; EC 7.2.2.13]
* KCNJ10 (108524044): ATP-sensitive inward rectifier potassium channel 10 [K05003]
* SLC9A4 (108524081): LOW QUALITY PROTEIN: sodium/hydrogen exchanger 4 [K13961]
* MYLK2 (108524142): myosin light chain kinase 2, skeletal/cardiac muscle [K00907; EC 2.7.11.18]
* CFTR (108526537): cystic fibrosis transmembrane conductance regulator isoform X1 [K05031; EC 5.6.1.6]
* PLCB2 (108526885): 1-phosphatidylinositol 4,5-bisphosphate phosphodiesterase beta-2 isoform X1 [K05858; EC 3.1.4.11]
* GNAI2 (108526962): guanine nucleotide-binding protein G(i) subunit alpha-2 isoform X1 [K04630]
* ATP1B1 (108527281): sodium/potassium-transporting ATPase subunit beta-1 [K01540]
* PLCB1 (108527553): 1-phosphatidylinositol 4,5-bisphosphate phosphodiesterase beta-1 [K05858; EC 3.1.4.11]
* PLCB4 (108527564): 1-phosphatidylinositol 4,5-bisphosphate phosphodiesterase beta-4 isoform X1 [K05858; EC 3.1.4.11]
* PRKACB (108527683): cAMP-dependent protein kinase catalytic subunit beta isoform X1 [K04345; EC 2.7.11.11]
* ATP1A1 (108528132): sodium/potassium-transporting ATPase subunit alpha-1 [K01539; EC 7.2.2.13]
* KCNK2 (108528238): potassium channel subfamily K member 2 isoform X1 [K04913]
* ITPR1 (108528737): inositol 1,4,5-trisphosphate receptor type 1 isoform X1 [K04958]
* KCNJ1 (108529087): ATP-sensitive inward rectifier potassium channel 1 isoform X1 [K04995]
* SLC26A7 (108529103): anion exchange transporter [K13962]
* 108529387: calcium\/calmodulin-dependent protein kinase type II subunit beta-like isoform X1 [K04515; EC 2.7.11.17]
* PRKCG (108529452): protein kinase C gamma type [K19663; EC 2.7.11.13]
* CALML3 (108529886): calmodulin-like protein 3 [K02183]
* CALML5 (108529898): calmodulin-like protein 5 [K02183]
* PRKACG (108530264): cAMP-dependent protein kinase catalytic subunit gamma [K04345; EC 2.7.11.11]
* SST (108530466): somatostatin [K05237]
* CALM3 (108531068): calmodulin isoform X1 [K02183]
* CAMK2A (108532044): calcium/calmodulin-dependent protein kinase type II subunit alpha isoform X1 [K04515; EC 2.7.11.17]
* SLC4A2 (108532528): anion exchange protein 2 isoform X1 [K13855]
* 108533995: calmodulin [K02183]
* ACTG1 (108534125): actin, cytoplasmic 2 [K05692]
* CHRM3 (108534413): muscarinic acetylcholine receptor M3 [K04131]
* GAST (108534750): gastrin [K13768]
* MYLK3 (108534775): myosin light chain kinase 3 isoform X1 [K00907; EC 2.7.11.18]
* ADCY1 (108534793): adenylate cyclase type 1 isoform X1 [K08041; EC 4.6.1.1]
* GNAI1 (108534866): LOW QUALITY PROTEIN: guanine nucleotide-binding protein G(i) subunit alpha-1 [K04630]
* KCNJ15 (108535005): ATP-sensitive inward rectifier potassium channel 15 [K05008]
* ATP1B4 (108535342): protein ATP1B4 [K01540]
* CALM1 (108535906): calmodulin [K02183]
* CALML6 (108536001): calmodulin-like protein 6 isoform X1 [K02183]
* KCNE2 (108536823): potassium voltage-gated channel subfamily E member 2 [K04896]
* ADCY2 (108536960): adenylate cyclase type 2 isoform X1 [K08042; EC 4.6.1.1]
* SSTR2 (108537341): somatostatin receptor type 2 [K04218]
* KCNQ1 (108538141): potassium voltage-gated channel subfamily KQT member 1 [K04926]
* 108538232: LOW QUALITY PROTEIN: actin-like [K05692]
* ACTB (108538237): actin, cytoplasmic 1 [K05692]
* ADCY9 (108538326): adenylate cyclase type 9 isoform X1 [K08049; EC 4.6.1.1]
* PRKCB (108538857): protein kinase C beta type [K19662; EC 2.7.11.13]
* 108540003: cAMP-dependent protein kinase catalytic subunit alpha-like [K04345; EC 2.7.11.11]
* EZR (108540539): ezrin isoform X1 [K08007]
* ADCY4 (108540946): adenylate cyclase type 4 isoform X1 [K08044; EC 4.6.1.1]
* GNAS (108541624): guanine nucleotide-binding protein G(s) subunit alpha isoforms XLas isoform X1 [K04632]
* 108541626: neuroendocrine secretory protein 55 [K04632]
* PLCB3 (108542252): 1-phosphatidylinositol 4,5-bisphosphate phosphodiesterase beta-3 [K05858; EC 3.1.4.11]
* GNAQ (108542641): guanine nucleotide-binding protein G(q) subunit alpha isoform X1 [K04634]
* ADCY3 (108543021): adenylate cyclase type 3 isoform X1 [K08043; EC 4.6.1.1]
* CCKBR (108543233): gastrin/cholecystokinin type B receptor isoform X1 [K04195]
* ADCY6 (108543933): adenylate cyclase type 6 [K08046; EC 4.6.1.1]
* 108544005: LOW QUALITY PROTEIN: calcium\/calmodulin-dependent protein kinase type II subunit beta-like [K04515; EC 2.7.11.17]

Compounds on the reference map, across all species
H2O; CO2; Calcium cation; H+; Diacylglycerol; Potassium cation; HCO3-; Histamine; 3',5'-Cyclic AMP; Cl-; D-myo-Inositol 1,4,5-trisphosphate; Sodium cation; Carbonic acid; Acetylcholine

This pathway is Gastric acid secretion - Rhinopithecus bieti (black snub-nosed monkey).
KEGG pathway rbb04971
Class: Organismal Systems > Digestive system

Gastric acid is a key factor in normal upper gastrointestinal functions, including protein digestion and calcium and iron absorption, as well as providing some protection against bacterial infections. The principal stimulants of acid secretion at the level of the parietal cell are histamine (paracrine), gastrin (hormonal), and acetycholine (ACh; neurocrine). Stimulation of acid secretion typically involves an initial elevation of intracellular calcium and cAMP, followed by activation of protein kinase cascades, which trigger the translocation of the proton pump, H+,K+-ATPase, from cytoplasmic tubulovesicles to the apical plasma membrane and thereby H+ secretion into the stomach lumen.

Related pathways
* Calcium signaling pathway; Tight junction; Protein digestion and absorption
